Mureine biosynthesis in Leminorella richardii NCTC12151

Genome GCF_900478135.1 (Gammaproteobacteria); 11 of 11 orthologous groups present.

- MurA, UDP-N-acetylglucosamine enolpyruvyl transferase (COG0766; EC 2.5.1.7): DQM29_RS14175 (WP_111741291.1, 420 aa)
- MurB, UDP-N-acetylmuramate dehydrogenase (COG0812; 1.3.1.98): DQM29_RS16115 (WP_111741624.1, 345 aa)
- MurC, UDP-N-acetylmuramate-alanine ligase (COG0773; EC 6.3.2.8): DQM29_RS12690 (WP_232054961.1, 475 aa), DQM29_RS14895 (WP_111741420.1, 457 aa)
- MurD, UDP-N-acetylmuramoylalanine-D-glutamate ligase (COG0771; EC 6.3.2.9): DQM29_RS12705 (WP_111741038.1, 439 aa)
- MurE, UDP-N-acetylmuramyl tripeptide synthase (COG0769; EC 6.3.2.13): DQM29_RS12720 (WP_111741041.1, 499 aa)
- MurF, UDP-N-acetylmuramyl pentapeptide synthase (COG0770; EC 6.3.2.10): DQM29_RS12715 (WP_111741040.1, 458 aa)
- Rfe, UDP-N-acetylmuramyl pentapeptide phosphotransferase/UDP-N-acetylglucosamine-1-phosphate transferase (COG0472; EC 2.7.8.13): DQM29_RS12710 (WP_111741039.1, 360 aa), DQM29_RS17380 (WP_111741834.1, 365 aa)
- MurG, UDP-N-acetylglucosamine:LPS N-acetylglucosamine transferase (COG0707; EC 2.4.1.227): DQM29_RS12695 (WP_111741036.1, 352 aa)
- MurI, Glutamate racemase (COG0796; EC 5.1.1.3): DQM29_RS16285 (WP_111741648.1, 263 aa)
- DdlA, D-alanine-D-alanine ligase (COG1181; EC 6.3.2.4): DQM29_RS12685 (WP_111741034.1, 303 aa)
- Alr, Alanine racemase (COG0787; EC 5.1.1.1): DQM29_RS02225 (WP_111739101.1, 358 aa), DQM29_RS08285 (WP_111740242.1, 404 aa)
